MapMan bin: Lipid metabolism > lipid degradation > phospholipase activities > phospholipase D activities > phospholipase D (PLD-zeta)
Species: Beta vulgaris
Database: MapMan bin assignment (PLAZA 5.0)
Identifier: 5.7.2.4.5
Parent bin: Lipid metabolism > lipid degradation > phospholipase activities > phospholipase D activities

Genes assigned to this bin (2):
- EL10Ac3g06654
- EL10Ac4g09878
